One subsystem of EMBL GEMs Promicromonospora sukumoe 327MFSha3 1, a genome-scale metabolic model of Promicromonospora sukumoe 327MFSha3 1: 21 reactions and 25 genes.
The model file names no subsystems; reactions are grouped by the subsystem or pathway that their identifiers have in BiGG, VMH, KEGG or MetaCyc, so a group may be only a fragment of its pathway.

1. Adenylosuccinate synthase, EC 6.3.4.4
   L-Aspartate + GTP + IMP → N6-(1,2-Dicarboxyethyl)-AMP + GDP + 2 H+ + Phosphate  (cytosol)
   Genes: WP_020015716.1

2. Adenylsuccinate lyase, EC 4.3.2.2
   N6-(1,2-Dicarboxyethyl)-AMP ⇌ AMP + Fumarate  (cytosol)
   Genes: WP_020017481.1

3. Adenylosuccinate lyase, EC 4.3.2.2
   (S)-2-[5-Amino-1-(5-phospho-D-ribosyl)imidazole-4-carboxamido]succinate ⇌ 5-Amino-1-(5-Phospho-D-ribosyl)imidazole-4-carboxamide + Fumarate  (cytosol)
   Genes: WP_020017481.1

4. Phosphoribosylaminoimidazolecarboxamide formyltransferase, EC 2.1.2.3
   10-Formyltetrahydrofolate + 5-Amino-1-(5-Phospho-D-ribosyl)imidazole-4-carboxamide ⇌ 5-Formamido-1-(5-phospho-D-ribosyl)imidazole-4-carboxamide + 5,6,7,8-Tetrahydrofolate  (cytosol)
   Genes: WP_020016274.1

5. IMP cyclohydrolase, EC 3.5.4.10
   H2O + IMP ⇌ 5-Formamido-1-(5-phospho-D-ribosyl)imidazole-4-carboxamide  (cytosol)
   Genes: WP_020016274.1

6. Phosphoribosylglycinamide formyltransferase, EC 2.1.2.2
   10-Formyltetrahydrofolate + N1-(5-Phospho-D-ribosyl)glycinamide ⇌ N2-Formyl-N1-(5-phospho-D-ribosyl)glycinamide + H+ + 5,6,7,8-Tetrahydrofolate  (cytosol)
   Genes: WP_084468188.1

7. Phosphoribosylformylglycinamidine synthase, EC 6.3.5.3
   ATP + N2-Formyl-N1-(5-phospho-D-ribosyl)glycinamide + L-Glutamine + H2O → ADP + 2-(Formamido)-N1-(5-phospho-D-ribosyl)acetamidine + L-Glutamate + H+ + Phosphate  (cytosol)
   Genes: WP_020015721.1 and WP_020015749.1

8. Phosphoribosylaminoimidazole synthase, EC 6.3.3.1
   ATP + 2-(Formamido)-N1-(5-phospho-D-ribosyl)acetamidine → ADP + 5-amino-1-(5-phospho-D-ribosyl)imidazole + 2 H+ + Phosphate  (cytosol)
   Genes: WP_020015757.1

9. Aspartate carbamoyltransferase, EC 2.1.3.2
   L-Aspartate + Carbamoyl phosphate → N-Carbamoyl-L-aspartate + H+ + Phosphate  (cytosol)
   Genes: WP_020015409.1

10. Dihydroorotase, EC 3.5.2.3
   (S)-Dihydroorotate + H2O ⇌ N-Carbamoyl-L-aspartate + H+  (cytosol)
   Genes: WP_020018080.1 or WP_051109419.1

11. CTP synthase (glutamine), EC 6.3.4.2
   ATP + L-Glutamine + H2O + UTP → ADP + CTP + L-Glutamate + 2 H+ + Phosphate  (cytosol)
   Genes: WP_020012929.1

12. Dihydoorotic acid dehydrogenase (quinone8)
   (S)-Dihydroorotate + Ubiquinone-8 → Orotate + Ubiquinol-8  (cytosol)
   Genes: WP_020014282.1

13. Orotate phosphoribosyltransferase, EC 2.4.2.10
   Orotidine 5'-phosphate + Diphosphate ⇌ Orotate + 5-Phospho-alpha-D-ribose 1-diphosphate  (cytosol)
   Genes: WP_020015703.1

14. Glutamine phosphoribosyldiphosphate amidotransferase, EC 2.4.2.14
   L-Glutamine + H2O + 5-Phospho-alpha-D-ribose 1-diphosphate → L-Glutamate + Diphosphate + 5-Phospho-beta-D-ribosylamine  (cytosol)
   Genes: WP_020016653.1 or WP_026365759.1

15. Phosphoribosylglycinamide synthase, EC 6.3.4.13
   ATP + Glycine + 5-Phospho-beta-D-ribosylamine ⇌ ADP + N1-(5-Phospho-D-ribosyl)glycinamide + H+ + Phosphate  (cytosol)
   Genes: WP_020015717.1

16. Dihydroorotic acid (menaquinone-8)
   (S)-Dihydroorotate + Menaquinone 8 → Menaquinol 8 + Orotate  (cytosol)
   Genes: WP_020014282.1

17. IMP dehydrogenase, EC 1.1.1.205
   H2O + IMP + NAD+ → H+ + NADH + Xanthosine 5'-phosphate  (cytosol)
   Genes: WP_020015554.1 or WP_020016184.1 or WP_026365362.1 or (WP_020016180.1 and WP_020016184.1 and WP_026365540.1)

18. GMP synthase, EC 6.3.5.2
   ATP + Ammonium + Xanthosine 5'-phosphate → AMP + GMP + 2 H+ + Diphosphate  (cytosol)
   Genes: WP_020017076.1

19. GMP synthase, EC 6.3.5.2
   ATP + L-Glutamine + H2O + Xanthosine 5'-phosphate → AMP + L-Glutamate + GMP + 2 H+ + Diphosphate  (cytosol)
   Genes: WP_020016208.1 or WP_020017076.1

20. Orotidine-5'-phosphate decarboxylase, EC 4.1.1.23
   H+ + Orotidine 5'-phosphate → CO2 + UMP  (cytosol)
   Genes: WP_026365702.1

21. Phosphoribosylaminoimidazolesuccinocarboxamide synthase, EC 6.3.2.6
   5-amino-1-(5-phospho-D-ribosyl)imidazole-4-carboxylate + L-Aspartate + ATP → (S)-2-[5-Amino-1-(5-phospho-D-ribosyl)imidazole-4-carboxamido]succinate + ADP + H+ + Phosphate  (cytosol)
   Genes: WP_020014311.1

Subsystem: Purine and Pyrimidine Biosynthesis